# Cellular senescence - Pogona vitticeps (central bearded dragon)
KEGG pathway pvt04218
Organism: Pogona vitticeps (central bearded dragon) (Eukaryotes > Animals > Reptiles > Squamata)
Derived from the reference map by orthology, which does not show that the pathway is active here.
Class: Cellular Processes > Cell growth and death

Interactions and regulation (reference wiring, genes placed by orthology):
  Key: -> activation, -| inhibition, => induced expression, =| repressed expression, --- binding, -+- dissociation, ..> indirect effect, -/- lost interaction, ... state change.
  TGFB1 group (TGFB1, TGFB2, TGFB3, 110083352 [TGFB2]) -> TGFBR1/TGFBR2/110090113 [TGFBR2]
  TGFBR1/TGFBR2/110090113 [TGFBR2] -> SMAD2
  SMAD2 => 110077364 [CDKN2B]/110077365 [CDKN2B]
  110077364 [CDKN2B]/110077365 [CDKN2B] -| the complex of CDK4/CDK6 + CCND1/CCND3/110078878 [CCND3]
  the complex of CDK4/CDK6 + CCND1/CCND3/110078878 [CCND3] -| RB1/RBL1/RBL2 (phosphorylation)
  RB1/RBL1/RBL2 -| E2F1 group (E2F1, E2F2, E2F3, E2F5, E2F4)
  E2F1 group => MYBL2; FOXM1
  MYBL2 --- LIN9 group (LIN9, LIN37, LIN52, LIN54, RBBP4)
  FOXM1 --- LIN9 group
  CDK4/CDK6 --- CCND1/CCND3/110078878 [CCND3]
  PIK3CD group (PIK3CD, PIK3CB, PIK3CA, PIK3R2, PIK3R3, PIK3R1, 110082359 [PIK3CA_B_D]) -| FOXO1/FOXO3 (indirect effect)
  FOXO1/FOXO3 --- SMAD2
  110070132 [MHC1] group (110070132 [MHC1], 110070237 [MHC1], 110070238 [MHC1], 110070443 [MHC1], 110070500 [MHC1], 110070502 [MHC1], 110070512 [MHC1], 110070513 [MHC1], 110070638 [MHC1], 110070639 [MHC1], 110070854 [MHC1], 110070857 [MHC1], 110070870 [MHC1], 110070879 [MHC1], 110070923 [MHC1], 110071115 [MHC1], 110071191 [MHC1], 110071239 [MHC1], 110071255 [MHC1], 110071499 [MHC1]) => CDKN1A/110075002 [CDKN1A] (indirect effect)
  CDKN1A/110075002 [CDKN1A] -| the complex of CDK2 + CCNE1/CCNE2
  the complex of CDK2 + CCNE1/CCNE2 -| RB1/RBL1/RBL2 (phosphorylation)
  SIRT1 -| FOXO3
  FOXO3 => CDKN1A/110075002 [CDKN1A]
  CDKN1A/110075002 [CDKN1A] -| the complex of CDK2 + CCNA2/CCNA1; the complex of CDK2 + CCNE1/CCNE2; the complex of CDK4/CDK6 + CCND1/CCND3/110078878 [CCND3]
  the complex of CDK4/CDK6 + CCND1/CCND3/110078878 [CCND3] -| RB1/RBL1/RBL2 (phosphorylation)
  the complex of CDK2 + CCNE1/CCNE2 -| RB1/RBL1/RBL2 (phosphorylation)
  the complex of CDK2 + CCNA2/CCNA1 -> MYBL2 (phosphorylation)
  PTEN -| Phosphatidylinositol-3,4,5-trisphosphate
  Phosphatidylinositol-3,4,5-trisphosphate -> AKT2/AKT3/AKT1
  AKT2/AKT3/AKT1 -| FOXO3; TSC1/TSC2 (phosphorylation)
  TSC1/TSC2 -| RHEB
  RHEB -> MTOR
  MTOR -> TP53 (indirect effect)
  TP53 => CDKN1A/110075002 [CDKN1A]
  the complex of SMAD2 + FOXO1/FOXO3 => CDKN1A/110075002 [CDKN1A]
  CDK2 --- CCNE1/CCNE2
  KRAS group (KRAS, NRAS, RRAS, RRAS2, MRAS, HRAS, 110078528 [KRAS]) -> PIK3CD group; RASSF5; RAF1
  KRAS group -> Hydroxyl radical/Hydrogen peroxide
  PIK3CD group -> Phosphatidylinositol-3,4,5-trisphosphate
  RASSF5 -> HIPK1 group (HIPK1, HIPK4, HIPK2, HIPK3); PPP1CB/PPP1CC/PPP1CA
  HIPK1 group -> TP53 (phosphorylation)
  PPP1CB/PPP1CC/PPP1CA -> RB1/RBL1/RBL2 (dephosphorylation)
  RAF1 -> MAP2K1/MAP2K2 (phosphorylation)
  MAP2K1/MAP2K2 -> MAPK3/MAPK1 (phosphorylation)
  MAPK3/MAPK1 -> ETS1; MAPK14 group (MAPK14, MAPK13, 110089644 [P38], 110089645 [P38]) (phosphorylation)
  MAPK14 group -> TP53 (phosphorylation)
  TP53 -> GADD45B/GADD45A/GADD45G
  GADD45B/GADD45A/GADD45G -| the complex of CDK1 + CCNB1/CCNB2/CCNB3
  Hydroxyl radical/Hydrogen peroxide -> MAP2K3/MAP2K6
  MAP2K3/MAP2K6 -> MAPK14 group (phosphorylation)
  the complex of RASSF5 + BTRC/FBXW11 -| MDM2
  MDM2 -| TP53
  the complex of MRE11 + RAD50 + NBN --- RAD50
  the complex of MRE11 + RAD50 + NBN -> ATM (phosphorylation)
  ATM -| SQSTM1
  ATM -> CHEK2 (phosphorylation)
  CHEK2 -> TP53 (phosphorylation)
  SQSTM1 -| GATA4
  GATA4 => TRAF3IP2
  TRAF3IP2 -> NFKB1/RELA (indirect effect)
  the complex of RAD9A/RAD9B + RAD1 + HUS1 --- RAD1
  the complex of RAD9A/RAD9B + RAD1 + HUS1 -> ATR (phosphorylation)
  ATR -> CHEK1 (phosphorylation)
  ATR -| SQSTM1
  CHEK1 -> TP53 (phosphorylation)
  CHEK1 -| CDC25A (phosphorylation)
  CDC25A -> the complex of CDK1 + CCNB1/CCNB2/CCNB3; the complex of CDK2 + CCNE1/CCNE2; the complex of CDK4/CDK6 + CCND1/CCND3/110078878 [CCND3]
  the complex of CDK2 + CCNE1/CCNE2 -| RB1/RBL1/RBL2 (phosphorylation)
  the complex of CDK4/CDK6 + CCND1/CCND3/110078878 [CCND3] -| RB1/RBL1/RBL2 (phosphorylation)
  SIRT1 -| TP53
  CDK2 --- CCNA2/CCNA1
  CDK1 --- CCNB1/CCNB2/CCNB3
  Sirolimus -| MTOR
  MTOR -| EIF4EBP1 (phosphorylation)
  MAPKAPK2 -| ZFP36L1/ZFP36L2/110075675 [ZFP36L] (phosphorylation)
  Calcium cation -> CALML6 group (CALML6, CALM3, CALM2, CALM1, CALML4, 110081032 [CALM]); CAPN1/CAPN11/CAPN2
  CALML6 group -> PPP3CC group (PPP3CC, PPP3CB, PPP3CA, PPP3R1)
  PPP3CC group -> NFATC1 group (NFATC1, NFATC2, NFATC3, NFATC4) (dephosphorylation)
  SLC25A31 group (SLC25A31, SLC25A4, SLC25A5, 110089751 [SLC25A4S]) --- the complex of SLC25A31 group + VDAC1/VDAC2/VDAC3 + PPID

Genes:
  PIK3CD (110073252): phosphatidylinositol 4,5-bisphosphate 3-kinase catalytic subunit delta isoform isoform X1 [K00922; EC 2.7.1.153]
  PIK3CB (110078719): phosphatidylinositol 4,5-bisphosphate 3-kinase catalytic subunit beta isoform [K00922; EC 2.7.1.153]
  PIK3CA (110081909): phosphatidylinositol 4,5-bisphosphate 3-kinase catalytic subunit alpha isoform isoform X1 [K00922; EC 2.7.1.153]
  110082359: phosphatidylinositol 4,5-bisphosphate 3-kinase catalytic subunit alpha isoform-like [K00922; EC 2.7.1.153]
  PTEN (110083120): phosphatidylinositol 3,4,5-trisphosphate 3-phosphatase and dual-specificity protein phosphatase PTEN isoform X1 [K01110; EC 3.1.3.16, 3.1.3.48, 3.1.3.67]
  CAPN1 (110070204): LOW QUALITY PROTEIN: calpain-1 catalytic subunit [K01367; EC 3.4.22.52]
  CAPN11 (110074688): calpain-11 [K01367; EC 3.4.22.52]
  CDK1 (110090865): cyclin-dependent kinase 1 [K02087; EC 2.7.11.22, 2.7.11.23]
  CDK4 (110074435): cyclin-dependent kinase 4 [K02089; EC 2.7.11.22]
  CDK6 (110074720): cyclin-dependent kinase 6 [K02091; EC 2.7.11.22]
  CALML6 (110073310): calmodulin-like protein 6 [K02183]
  CALM3 (110075623): calmodulin [K02183]
  CALM2 (110080744): calmodulin isoform X1 [K02183]
  110081032: calmodulin [K02183]
  CALM1 (110086592): calmodulin isoform X1 [K02183]
  CALML4 (110086895): calmodulin-like protein 4 isoform X1 [K02183]
  CDK2 (110073535): cyclin-dependent kinase 2 isoform X1 [K02206; EC 2.7.11.22]
  CHEK1 (110070287): serine/threonine-protein kinase Chk1 [K02216; EC 2.7.11.1]
  NFKB1 (110085341): nuclear factor NF-kappa-B p105 subunit isoform X1 [K02580]
  PIK3R2 (110072561): phosphatidylinositol 3-kinase regulatory subunit beta [K02649]
  PIK3R3 (110073778): phosphatidylinositol 3-kinase regulatory subunit gamma isoform X1 [K02649]
  PIK3R1 (110073951): phosphatidylinositol 3-kinase regulatory subunit alpha isoform X1 [K02649]
  ETS1 (110087333): protein C-ets-1 isoform X1 [K02678]
  RAD1 (110080082): cell cycle checkpoint protein RAD1 isoform X1 [K02830; EC 3.1.11.2]
  HRAS (110074175): GTPase HRas [K02833]
  BTRC (110077581): F-box/WD repeat-containing protein 1A isoform X1 [K03362]
  FBXW11 (110078955): F-box/WD repeat-containing protein 11 isoform X1 [K03362]
  CAPN2 (110075406): calpain-2 catalytic subunit [K03853; EC 3.4.22.53]
  SERPINE1 (110077425): plasminogen activator inhibitor 1 [K03982]
  PPP3CC (110072175): serine/threonine-protein phosphatase 2B catalytic subunit gamma isoform isoform X1 [K04348; EC 3.1.3.16]
  PPP3CB (110077763): serine/threonine-protein phosphatase 2B catalytic subunit beta isoform isoform X1 [K04348; EC 3.1.3.16]
  PPP3CA (110085339): serine/threonine-protein phosphatase 2B catalytic subunit alpha isoform isoform X1 [K04348; EC 3.1.3.16]
  RAF1 (110083799): RAF proto-oncogene serine/threonine-protein kinase isoform X1 [K04366; EC 2.7.11.1]
  MAP2K1 (110085468): dual specificity mitogen-activated protein kinase kinase 1 [K04368; EC 2.7.12.2]
  MAP2K2 (110072466): dual specificity mitogen-activated protein kinase kinase 2 [K04369; EC 2.7.12.2]
  MAPK3 (110081803): mitogen-activated protein kinase 3 [K04371; EC 2.7.11.24]
  MAPK1 (110088651): mitogen-activated protein kinase 1 [K04371; EC 2.7.11.24]
  MYC (110085305): myc proto-oncogene protein [K04377]
  TGFBR2 (110086832): TGF-beta receptor type-2 [K04388; EC 2.7.11.30]
  110090113: TGF-beta receptor type-2-like [K04388; EC 2.7.11.30]
  GADD45B (110072507): growth arrest and DNA damage-inducible protein GADD45 beta [K04402]
  GADD45A (110079870): growth arrest and DNA damage-inducible protein GADD45 alpha [K04402]
  GADD45G (110080579): growth arrest and DNA damage-inducible protein GADD45 gamma [K04402]
  MAP2K3 (110087206): dual specificity mitogen-activated protein kinase kinase 3 [K04432; EC 2.7.12.2]
  MAP2K6 (110077815): dual specificity mitogen-activated protein kinase kinase 6 isoform X1 [K04433; EC 2.7.12.2]
  MAPK14 (110079793): mitogen-activated protein kinase 14 isoform X1 [K04441; EC 2.7.11.24]
  MAPK13 (110079814): mitogen-activated protein kinase 13 [K04441; EC 2.7.11.24]
  110089644: mitogen-activated protein kinase 11 [K04441; EC 2.7.11.24]
  110089645: mitogen-activated protein kinase 12-like isoform X1 [K04441; EC 2.7.11.24]
  MAPKAPK2 (110088404): MAP kinase-activated protein kinase 2 [K04443; EC 2.7.11.1]
  NFATC1 (110072900): nuclear factor of activated T-cells, cytoplasmic 1 isoform X1 [K04446]
  TP53 (110087754): cellular tumor antigen p53 [K04451]
  AKT2 (110075706): RAC-beta serine/threonine-protein kinase [K04456; EC 2.7.11.1]
  AKT3 (110075943): RAC-gamma serine/threonine-protein kinase isoform X1 [K04456; EC 2.7.11.1]
  AKT1 (110090951): RAC-alpha serine/threonine-protein kinase [K04456; EC 2.7.11.1]
  SMAD2 (110085053): mothers against decapentaplegic homolog 2 isoform X1 [K04500]
  CCND1 (110073542): G1/S-specific cyclin-D1 [K04503]
  TGFBR1 (110086076): TGF-beta receptor type-1 isoform X1 [K04674; EC 2.7.11.30]
  RBL1 (110073353): retinoblastoma-like protein 1 [K04681]
  E2F5 (110086867): transcription factor E2F5 isoform X1 [K04682]
  E2F4 (110088596): transcription factor E2F4 isoform X1 [K04682]
  110077364: cyclin-dependent kinase 4 inhibitor B-like [K04685]
  110077365: cyclin-dependent kinase 4 inhibitor B-like [K04685]
  ATM (110084084): serine-protein kinase ATM [K04728; EC 2.7.11.1]
  RELA (110069799): transcription factor p65 [K04735]
  CACNA1D (110084495): voltage-dependent L-type calcium channel subunit alpha-1D isoform X1 [K04851]
  ITPR1 (110088203): inositol 1,4,5-trisphosphate receptor type 1 isoform X1 [K04958]
  ITPR2 (110081241): inositol 1,4,5-trisphosphate receptor type 2 isoform X1 [K04959]
  ITPR3 (110080162): inositol 1,4,5-trisphosphate receptor type 3 isoform X1 [K04960]
  TRPV4 (110083439): transient receptor potential cation channel subfamily V member 4 [K04973]
  TRPM7 (110077231): transient receptor potential cation channel subfamily M member 7 [K04982; EC 2.7.11.1]
  IL6 (110073207): interleukin-6 [K05405]
  VDAC1 (110079398): voltage-dependent anion-selective channel protein 1 isoform X1 [K05862]
  SLC25A31 (110072866): ADP/ATP translocase 4 [K05863]
  SLC25A4 (110083822): ADP/ATP translocase 1 [K05863]
  110089751: ADP/ATP translocase 3 [K05863]
  SLC25A5 (110090254): ADP/ATP translocase 2 [K05863]
  PPID (110072801): peptidyl-prolyl cis-trans isomerase D [K05864; EC 5.2.1.8]
  CCNB1 (110073972): G2/mitotic-specific cyclin-B1 [K05868]
  PPP3R1 (110091682): calcineurin subunit B type 1 isoform X1 [K06268]
  PPP1CB (110078692): serine/threonine-protein phosphatase PP1-beta catalytic subunit [K06269; EC 3.1.3.16]
  PPP1CC (110083839): serine/threonine-protein phosphatase PP1-gamma catalytic subunit [K06269; EC 3.1.3.16]
  PPP1CA (110085633): serine/threonine-protein phosphatase PP1-alpha catalytic subunit [K06269; EC 3.1.3.16]
  RB1 (110091007): retinoblastoma-associated protein [K06618]
  E2F3 (110072925): transcription factor E2F3 [K06620]
  110075002: cyclin-dependent kinase inhibitor 1-like [K06625]
  CDKN1A (110079972): cyclin-dependent kinase inhibitor 1 isoform X1 [K06625]
  CCNE1 (110069793): G1/S-specific cyclin-E1 [K06626]
  CCNE2 (110074768): G1/S-specific cyclin-E2 [K06626]
  CCNA2 (110072825): cyclin-A2 [K06627]
  CCNA1 (110074005): cyclin-A1 isoform X1 [K06627]
  ATR (110083527): LOW QUALITY PROTEIN: serine/threonine-protein kinase ATR-like [K06640; EC 2.7.11.1]
  CHEK2 (110083425): serine/threonine-protein kinase Chk2 [K06641; EC 2.7.11.1]
  MDM2 (110075109): E3 ubiquitin-protein ligase Mdm2 [K06643; EC 2.3.2.27]
  CDC25A (110082540): M-phase inducer phosphatase 1 [K06645; EC 3.1.3.48]
  110070132: H-2 class I histocompatibility antigen, Q9 alpha chain-like [K06751]
  110070237: LOW QUALITY PROTEIN: H-2 class I histocompatibility antigen, Q10 alpha chain-like [K06751]
  110070238: H-2 class I histocompatibility antigen, alpha chain-like isoform X1 [K06751]
  110070443: major histocompatibility complex class I-related gene protein-like [K06751]
  110070500: H-2 class I histocompatibility antigen, Q9 alpha chain-like isoform X1 [K06751]
  110070502: class I histocompatibility antigen, F10 alpha chain-like [K06751]
  110070512: class I histocompatibility antigen, F10 alpha chain-like [K06751]
  110070513: major histocompatibility complex class I-related gene protein-like [K06751]
  110070638: H-2 class I histocompatibility antigen, Q9 alpha chain-like [K06751]
  110070639: major histocompatibility complex class I-related gene protein-like isoform X1 [K06751]
  110070854: class I histocompatibility antigen, F10 alpha chain-like [K06751]
  110070857: H-2 class I histocompatibility antigen, Q9 alpha chain-like [K06751]
  110070870: major histocompatibility complex class I-related gene protein-like [K06751]
  110070879: major histocompatibility complex class I-related gene protein-like [K06751]
  110070923: H-2 class I histocompatibility antigen, Q9 alpha chain-like [K06751]
  110071115: H-2 class I histocompatibility antigen, Q9 alpha chain-like isoform X1 [K06751]
  110071191: HLA class I histocompatibility antigen, Cw-18 alpha chain-like [K06751]
  110071239: class I histocompatibility antigen, F10 alpha chain-like [K06751]
  110071255: class I histocompatibility antigen, F10 alpha chain-like [K06751]
  110071499: major histocompatibility complex class I-related gene protein-like [K06751]
  FOXO1 (110076126): forkhead box protein O1 [K07201]
  MTOR (110073225): serine/threonine-protein kinase mTOR isoform X1 [K07203; EC 2.7.11.1]
  EIF4EBP1 (110075184): eukaryotic translation initiation factor 4E-binding protein 1 [K07205]
  TSC1 (110079595): tuberous sclerosis 1 [K07206]
  TSC2 (110085051): tuberous sclerosis 2 [K07207]
  RHEB (110071920): Ras homolog enriched in brain [K07208]
  110078528: GTPase HRas-like [K07827]
  KRAS (110082993): GTPase KRas isoform X1 [K07827]
  NRAS (110072322): GTPase NRas isoform X1 [K07828]
  RRAS (110079153): ras-related protein R-Ras [K07830]
  RRAS2 (110083181): ras-related protein R-Ras2 [K07830]
  MRAS (110085358): Ras-related protein M-Ras [K07831]
  RASSF5 (110088410): Ras association domain-containing protein 5 [K08015]
  HIPK1 (110072328): homeodomain-interacting protein kinase 1 isoform X1 [K08826; EC 2.7.11.1]
  HIPK4 (110075695): homeodomain-interacting protein kinase 4 isoform X1 [K08826; EC 2.7.11.1]
  HIPK2 (110082688): homeodomain-interacting protein kinase 2 isoform X1 [K08826; EC 2.7.11.1]
  HIPK3 (110086593): homeodomain-interacting protein kinase 3 [K08826; EC 2.7.11.1]
  GATA4 (110091210): transcription factor GATA-4-like [K09183]
  E2F2 (110086160): transcription factor E2F2-like isoform X1 [K09389]
  FOXM1 (110088723): forkhead box protein M1 [K09406]
  FOXO3 (110083133): forkhead box protein O3 [K09408]
  110090460: interleukin-8-like [K10030]
  110090469: interleukin-8-like [K10030]
  IGFBP3 (110088740): insulin-like growth factor-binding protein 3 [K10138]
  110078878: G1/S-specific cyclin-D3-like isoform X1 [K10152]
  CCND3 (110080664): G1/S-specific cyclin-D3 [K10152]
  RBBP4 (110082778): histone-binding protein RBBP4 isoform X1 [K10752]
  MRE11 (110087577): double-strand break repair protein MRE11 [K10865]
  RAD50 (110090130): DNA repair protein RAD50 [K10866; EC 3.6.-.-]
  NBN (110090234): nibrin isoform X1 [K10867]
  HUS1 (110088738): checkpoint protein HUS1 isoform X1 [K10903]
  RAD9A (110085632): cell cycle checkpoint control protein RAD9A isoform X1 [K10994; EC 3.1.11.2]
  RAD9B (110083849): cell cycle checkpoint control protein RAD9B isoform X1 [K10995]
  SIRT1 (110087595): NAD-dependent protein deacetylase sirtuin-1 [K11411; EC 2.3.1.286]
  TGFB1 (110088538): transforming growth factor beta-1 [K13375]
  110083352: transforming growth factor beta-2-like [K13376]
  TGFB2 (110087066): transforming growth factor beta-2 [K13376]
  TGFB3 (110079121): transforming growth factor beta-3 isoform X1 [K13377]
  SQSTM1 (110073484): sequestosome-1 isoform X1 [K14381]
  VDAC2 (110080326): voltage-dependent anion-selective channel protein 2 isoform X1 [K15040]
  VDAC3 (110072149): voltage-dependent anion-selective channel protein 3 isoform X1 [K15041]
  RBL2 (110082483): retinoblastoma-like protein 2 [K16332]
  NFATC2 (110071809): nuclear factor of activated T-cells, cytoplasmic 2 isoform X1 [K17332]
  NFATC3 (110085488): nuclear factor of activated T-cells, cytoplasmic 3 [K17333]
  NFATC4 (110091693): nuclear factor of activated T-cells, cytoplasmic 4 [K17334]
  E2F1 (110090563): transcription factor E2F1 isoform X1 [K17454]
  110075675: mRNA decay activator protein ZFP36L1-like [K18753]
  ZFP36L1 (110076404): mRNA decay activator protein ZFP36L1 [K18753]
  ZFP36L2 (110087852): mRNA decay activator protein ZFP36L2 [K18753]
  MCU (110073696): calcium uniporter protein, mitochondrial [K20858]
  TRAF3IP2 (110085311): adaptor protein CIKS [K21124]
  MYBL2 (110083018): myb-related protein B [K21769]
  CCNB2 (110074534): G2/mitotic-specific cyclin-B2 isoform X1 [K21770]
  CCNB3 (110080169): G2/mitotic-specific cyclin-B3 [K21771]
  LIN9 (110075359): protein lin-9 [K21773]
  LIN37 (110089906): protein lin-37 [K21774]
  LIN52 (110086371): protein lin-52 [K21775]
  LIN54 (110083338): protein lin-54 [K21776]
